# Photosynthesis > calvin cycle > ribulose-1,5-bisphosphat carboxylase/oxygenase (RuBisCo) activity > RuBisCo assembly > assembly factor (RbcX)

Organism: Hordeum vulgare
Source: MapMan bin assignment (PLAZA 5.0)

Genes assigned to this bin (3):
- Horvu_MOREX_5H01G648900
- Horvu_MOREX_7H01G198600
- Horvu_MOREX_2H01G260100

Identifier: 1.2.1.2.4
Parent bin: Photosynthesis > calvin cycle > ribulose-1,5-bisphosphat carboxylase/oxygenase (RuBisCo) activity > RuBisCo assembly
